L-asparagine biosynthesis in Streptococcus bovimastitidis

Class: Amino-acid biosynthesis. Proteins placed by automatic annotation (unreviewed entries).

Sub-pathway: L-asparagine from L-aspartate (ammonia route)
Step 1 of 1: aspartate--ammonia ligase (EC 6.3.1.1). Genes: asnA (A9Q68_00330, A0A1L8MMM6)
  L-aspartate + NH4(+) + ATP = L-asparagine + AMP + diphosphate + H(+) [RHEA:11372]
